A KEGG organism pathway
Organism: Acinetobacter tibetensis (Prokaryotes > Bacteria > other Gammaproteobacteria > Acinetobacter)
Genes are placed on KEGG's reference pathway by orthology. The organism may not use every step.

## Reaction sequence 1
Step 1: L-Serine <=> O-Acetyl-L-serine. L-Serine + Acetyl-CoA <=> O-Acetyl-L-serine + CoA (R00586, EC 2.3.1.30). Catalysed by serine O-acetyltransferase: cysE (M5E07_10245).
Step 2: O-Acetyl-L-serine + Hydrogen sulfide => L-Cysteine. O-Acetyl-L-serine + Hydrogen sulfide <=> L-Cysteine + Acetate (R00897, EC 2.5.1.47). Catalysed by cysteine synthase: cysK (M5E07_08010).

## Reaction sequence 2 (genes listed for only part of it)
Step 1: L-Aspartate => 4-Phospho-L-aspartate. ATP + L-Aspartate <=> ADP + 4-Phospho-L-aspartate (R00480, EC 2.7.2.4). Catalysed by aspartate kinase: M5E07_06135.
Step 2: 4-Phospho-L-aspartate => L-Aspartate 4-semialdehyde. L-Aspartate 4-semialdehyde + Orthophosphate + NADP+ <=> 4-Phospho-L-aspartate + NADPH + H+ (R02291, EC 1.2.1.11). Catalysed by aspartate-semialdehyde dehydrogenase: asd (M5E07_13985).
Step 3: L-Aspartate 4-semialdehyde <=> L-Homoserine. L-Homoserine + NAD+ <=> L-Aspartate 4-semialdehyde + NADH + H+ (R01773, EC 1.1.1.3). Catalysed by homoserine dehydrogenase: M5E07_15060. Alternatively: L-Homoserine + NADP+ <=> L-Aspartate 4-semialdehyde + NADPH + H+ (R01775, EC 1.1.1.3). Catalysed by homoserine dehydrogenase: M5E07_15060.
Step 4: L-Homoserine <=> O-Succinyl-L-homoserine. Succinyl-CoA + L-Homoserine <=> CoA + O-Succinyl-L-homoserine (R01777, EC 2.3.1.46). Catalysed by homoserine O-acetyltransferase/O-succinyltransferase: M5E07_13745.
Step 5: O-Succinyl-L-homoserine => L-Cystathionine. Reaction R03260. No gene is listed for this step.
Step 6: From the product of step 3: L-Homoserine => O-Phospho-L-homoserine. Reaction R01771. No gene is listed for this step.
Step 7: O-Phospho-L-homoserine => L-Cystathionine. Reaction R13363. No gene is listed for this step.
Step 8: L-Cystathionine => L-Homocysteine. L-Cystathionine + H2O <=> L-Homocysteine + Ammonia + Pyruvate (R01286, EC 4.4.1.13). Catalysed by cysteine-S-conjugate beta-lyase: M5E07_01725.
Step 9: L-Homocysteine => L-Methionine. 5-Methyltetrahydrofolate + L-Homocysteine <=> Tetrahydrofolate + L-Methionine (R00946, EC 2.1.1.13). Catalysed by 5-methyltetrahydrofolate--homocysteine methyltransferase: metH (M5E07_04700). Alternatively: 5-Methyltetrahydropteroyltri-L-glutamate + L-Homocysteine <=> Tetrahydropteroyltri-L-glutamate + L-Methionine (R04405, EC 2.1.1.14). Catalysed by 5-methyltetrahydropteroyltriglutamate--homocysteine methyltransferase: M5E07_04340.

## Reaction sequence 3 (genes listed for only part of it)
Step 1: L-Methionine => S-Adenosyl-L-methionine. Orthophosphate + Diphosphate + S-Adenosyl-L-methionine <=> ATP + L-Methionine + H2O (R00177, EC 2.5.1.6). Catalysed by S-adenosylmethionine synthetase: metK (M5E07_09865).
Step 2: S-Adenosyl-L-methionine => S-Adenosyl-L-homocysteine. Reaction R04858. No gene is listed for this step.
Step 3: S-Adenosyl-L-homocysteine => L-Homocysteine. S-Adenosyl-L-homocysteine + H2O <=> Adenosine + L-Homocysteine (R00192, EC 3.13.2.1). Catalysed by adenosylhomocysteinase: ahcY (M5E07_05100).
Step 4: L-Serine + L-Homocysteine => L-Cystathionine. Reaction R01290. No gene is listed for this step.

## Further reactions
- 5'-Methylthioadenosine => 5-Methylthio-D-ribose. 5'-Methylthioadenosine + H2O <=> Adenine + 5-Methylthio-D-ribose (R01401, EC 3.2.2.9). Catalysed by adenosylhomocysteine nucleosidase: M5E07_16005.
- 5'-Methylthioadenosine => S-Methyl-5-thio-D-ribose 1-phosphate. 5'-Methylthioadenosine + Orthophosphate <=> Adenine + S-Methyl-5-thio-D-ribose 1-phosphate (R01402, EC 2.4.2.28). Catalysed by purine-nucleoside/S-methyl-5'-thioadenosine phosphorylase / adenosine deaminase: pgeF (M5E07_11900).
- 4-Methylthio-2-oxobutanoic acid => L-Methionine. 4-Methylthio-2-oxobutanoic acid + L-Glutamate <=> L-Methionine + 2-Oxoglutarate (R07396, EC 2.6.1.57). Catalysed by aromatic-amino-acid transaminase: M5E07_02520.
- S-Adenosyl-L-homocysteine => S-Ribosyl-L-homocysteine. S-Adenosyl-L-homocysteine + H2O <=> S-Ribosyl-L-homocysteine + Adenine (R00194, EC 3.2.2.9). Catalysed by adenosylhomocysteine nucleosidase: M5E07_16005.
- Methanethiol => L-Methionine. O-Acetyl-L-homoserine + Methanethiol <=> L-Methionine + Acetate (R00651, EC 2.5.1.49). Catalysed by O-acetylhomoserine (thiol)-lyase: M5E07_01090.
- L-Homoserine => O-Acetyl-L-homoserine. Acetyl-CoA + L-Homoserine <=> CoA + O-Acetyl-L-homoserine (R01776, EC 2.3.1.31). Catalysed by homoserine O-acetyltransferase/O-succinyltransferase: M5E07_13745.
- O-Acetyl-L-homoserine => L-Homocysteine. O-Acetyl-L-homoserine + Hydrogen sulfide <=> L-Homocysteine + Acetate (R01287, EC 2.5.1.49). Catalysed by O-acetylhomoserine (thiol)-lyase: M5E07_01090.
- O-Acetyl-L-homoserine => L-Homocysteine. O-Acetyl-L-homoserine + Thiosulfate + Thioredoxin + H+ <=> L-Homocysteine + Sulfite + Thioredoxin disulfide + Acetate (R02026). Catalysed by O-acetylhomoserine (thiol)-lyase: M5E07_01090.
- 2-Oxobutanoate <=> (S)-2-Aminobutanoate. (S)-2-Aminobutanoate + 2-Oxoglutarate <=> 2-Oxobutanoate + L-Glutamate (R10991, EC 2.6.1.42). Catalysed by branched-chain amino acid aminotransferase: M5E07_13615.
- (S)-2-Aminobutanoate => gamma-L-Glutamyl-L-2-aminobutyrate. ATP + L-Glutamate + (S)-2-Aminobutanoate <=> ADP + Orthophosphate + gamma-L-Glutamyl-L-2-aminobutyrate (R10993, EC 6.3.2.2). Catalysed by glutamate---cysteine ligase: gshA (M5E07_00390).
- O-Succinyl-L-homoserine => L-Homocysteine. O-Succinyl-L-homoserine + Hydrogen sulfide <=> L-Homocysteine + Succinate (R01288, EC 2.5.1.-). Catalysed by O-succinylhomoserine sulfhydrylase: M5E07_07590.
- L-Cysteine <=> Pyruvate. L-Cysteine + H2O <=> Hydrogen sulfide + Pyruvate + Ammonia (R00782, EC 4.4.1.13). Catalysed by cysteine-S-conjugate beta-lyase: M5E07_01725.
- 3-Sulfino-L-alanine <=> L-Alanine + Sulfur dioxide (R00863, EC 4.1.1.12). Catalysed by aspartate 4-decarboxylase: M5E07_10930.
- 3-Sulfino-L-alanine => 3-Sulfinylpyruvate. 3-Sulfino-L-alanine + 2-Oxoglutarate <=> 3-Sulfinylpyruvate + L-Glutamate (R02619, EC 2.6.1.1). Catalysed by aspartate aminotransferase: M5E07_05345.
- Mercaptopyruvate => Pyruvate. Mercaptopyruvate + Thioredoxin <=> Hydrogen sulfide + Pyruvate + Thioredoxin disulfide (R03105, EC 2.8.1.2). Catalysed by thiosulfate/3-mercaptopyruvate sulfurtransferase: M5E07_00335.
- L-Cysteine <=> Mercaptopyruvate. L-Cysteine + 2-Oxoglutarate <=> Mercaptopyruvate + Glutamate (R00896, EC 2.6.1.1). Catalysed by aspartate aminotransferase: M5E07_05345.
- L-Cysteate <=> 3-Sulfopyruvate. L-Cysteate + 2-Oxoglutarate <=> 3-Sulfopyruvate + L-Glutamate (R02433, EC 2.6.1.1). Catalysed by aspartate aminotransferase: M5E07_05345.
- L-Cysteine <=> D-Cysteine (R00903, EC 5.1.1.10). Catalysed by amino-acid racemase: alr (M5E07_15615).
- L-Cystine => Thiocysteine. L-Cystine + H2O <=> Pyruvate + Ammonia + Thiocysteine (R02408, EC 4.4.1.13). Catalysed by cysteine-S-conjugate beta-lyase: M5E07_01725.
- O-Phospho-L-serine <=> 3-Phosphonooxypyruvate. O-Phospho-L-serine + 2-Oxoglutarate <=> 3-Phosphonooxypyruvate + L-Glutamate (R04173, EC 2.6.1.52). Catalysed by phosphoserine aminotransferase: serC (M5E07_11275).
- 3-Phosphonooxypyruvate <=> 3-Phospho-D-glycerate. 3-Phospho-D-glycerate + NAD+ <=> 3-Phosphonooxypyruvate + NADH + H+ (R01513, EC 1.1.1.95). Catalysed by D-3-phosphoglycerate dehydrogenase / 2-oxoglutarate reductase: serA (M5E07_01425).
- O-Phospho-L-serine => L-Cysteine. O-Phospho-L-serine + Hydrogen sulfide <=> L-Cysteine + Orthophosphate (R07274, EC 2.5.1.47). Catalysed by cysteine synthase: cysK.
- O-Acetyl-L-serine => S-Sulfo-L-cysteine. O-Acetyl-L-serine + Thiosulfate <=> S-Sulfo-L-cysteine + Acetate (R03132, EC 2.5.1.144). Catalysed by S-sulfo-L-cysteine synthase (O-acetyl-L-serine-dependent): cysM (M5E07_02755).
- (2R)-3-Sulfolactate <=> 3-Sulfopyruvate. (2R)-3-Sulfolactate + NAD+ <=> 3-Sulfopyruvate + NADH + H+ (R07136, EC 1.1.1.37). Catalysed by malate dehydrogenase: M5E07_02070.

Name of this pathway: Cysteine and methionine metabolism - Acinetobacter tibetensis
KEGG pathway atz00270
Class: Metabolism > Amino acid metabolism

## Modules complete in this genome
- Cysteine biosynthesis, serine => cysteine (M00021)
